Receptor: I2E5L9
Organism: Solanum lycopersicum

Ligands in cell-cell communication lists:
1. K4B258: listed by PlantPhoneDB; from orthologs